IMP biosynthesis via de novo pathway in Paenibacillus ferrarius

Class: Purine metabolism. Proteins placed by automatic annotation (unreviewed entries).

Sub-pathway: IMP from 5-formamido-1-(5-phospho-D-ribosyl)imidazole-4-carboxamide
Step 1 of 1: IMP cyclohydrolase (EC 3.5.4.10); phosphoribosylaminoimidazolecarboxamide formyltransferase (EC 2.1.2.3). Genes: purH (BC351_29930, A0A1V4HGS5)
  IMP + H2O = 5-formamido-1-(5-phospho-D-ribosyl)imidazole-4-carboxamide [RHEA:18445]
  (6R)-10-formyltetrahydrofolate + 5-amino-1-(5-phospho-beta-D-ribosyl)imidazole-4-carboxamide = 5-formamido-1-(5-phospho-D-ribosyl)imidazole-4-carboxamide + (6S)-5,6,7,8-tetrahydrofolate [RHEA:22192]

Sub-pathway: N(1)-(5-phospho-D-ribosyl)glycinamide from 5-phospho-alpha-D-ribose 1-diphosphate
Step 1 of 2: amidophosphoribosyltransferase (EC 2.4.2.14). Genes: purF (BC351_29915, A0A1V4HGU2)
  5-phospho-beta-D-ribosylamine + L-glutamate + diphosphate = 5-phospho-alpha-D-ribose 1-diphosphate + L-glutamine + H2O [RHEA:14905]
Step 2 of 2: phosphoribosylamine--glycine ligase (EC 6.3.4.13). Genes: purD (BC351_29935, A0A1V4HH94)
  5-phospho-beta-D-ribosylamine + glycine + ATP = N(1)-(5-phospho-beta-D-ribosyl)glycinamide + ADP + phosphate + H(+) [RHEA:17453]

Sub-pathway: N(2)-formyl-N(1)-(5-phospho-D-ribosyl)glycinamide from N(1)-(5-phospho-D-ribosyl)glycinamide (10-formyl THF route)
Step 1 of 1: phosphoribosylglycinamide formyltransferase 1 (EC 2.1.2.2). Genes: purN (BC351_29925, A0A1V4HGR9)
  N(1)-(5-phospho-beta-D-ribosyl)glycinamide + (6R)-10-formyltetrahydrofolate = N(2)-formyl-N(1)-(5-phospho-beta-D-ribosyl)glycinamide + (6S)-5,6,7,8-tetrahydrofolate + H(+) [RHEA:15053]

Sub-pathway: N(2)-formyl-N(1)-(5-phospho-D-ribosyl)glycinamide from N(1)-(5-phospho-D-ribosyl)glycinamide (formate route)
Step 1 of 1: phosphoribosylglycinamide formyltransferase 2 (EC 6.3.1.21). Genes: purT (BC351_12215, A0A1V4H896)
  N(1)-(5-phospho-beta-D-ribosyl)glycinamide + formate + ATP = N(2)-formyl-N(1)-(5-phospho-beta-D-ribosyl)glycinamide + ADP + phosphate + H(+) [RHEA:24829]

Sub-pathway: 5-amino-1-(5-phospho-D-ribosyl)imidazole from N(2)-formyl-N(1)-(5-phospho-D-ribosyl)glycinamide
Step 1 of 2: phosphoribosylformylglycinamidine synthase (EC 6.3.5.3). Genes: purS (BC351_29900, A0A1V4HH37), purL (BC351_29910, A0A1V4HHL2)
  N(2)-formyl-N(1)-(5-phospho-beta-D-ribosyl)glycinamide + L-glutamine + ATP + H2O = 2-formamido-N(1)-(5-O-phospho-beta-D-ribosyl)acetamidine + L-glutamate + ADP + phosphate + H(+) [RHEA:17129]
Step 1 of 2: phosphoribosylformylglycinamidine synthase (EC 6.3.5.3); glutaminase (EC 3.5.1.2). Genes: purQ (BC351_29905, A0A1V4HH72)
  N(2)-formyl-N(1)-(5-phospho-beta-D-ribosyl)glycinamide + L-glutamine + ATP + H2O = 2-formamido-N(1)-(5-O-phospho-beta-D-ribosyl)acetamidine + L-glutamate + ADP + phosphate + H(+) [RHEA:17129]
  L-glutamine + H2O = L-glutamate + NH4(+) [RHEA:15889]
Step 2 of 2: phosphoribosylformylglycinamidine cyclo-ligase (EC 6.3.3.1). Genes: purM (BC351_29920, A0A1V4HGS9)
  2-formamido-N(1)-(5-O-phospho-beta-D-ribosyl)acetamidine + ATP = 5-amino-1-(5-phospho-beta-D-ribosyl)imidazole + ADP + phosphate + H(+) [RHEA:23032]

Sub-pathway: 5-amino-1-(5-phospho-D-ribosyl)imidazole-4-carboxylate from 5-amino-1-(5-phospho-D-ribosyl)imidazole (N5-CAIR route)
Step 1 of 2: 5-(carboxyamino)imidazole ribonucleotide synthase (EC 6.3.4.18). Genes: purK (BC351_29885, A0A1V4HID0)
  5-amino-1-(5-phospho-beta-D-ribosyl)imidazole + hydrogencarbonate + ATP = 5-carboxyamino-1-(5-phospho-D-ribosyl)imidazole + ADP + phosphate + 2 H(+) [RHEA:19317]
Step 2 of 2: 5-(carboxyamino)imidazole ribonucleotide mutase (EC 5.4.99.18). Genes: purE (BC351_29880, A0A1V4HH87)
  5-carboxyamino-1-(5-phospho-D-ribosyl)imidazole + H(+) = 5-amino-1-(5-phospho-D-ribosyl)imidazole-4-carboxylate [RHEA:13193]

Sub-pathway: 5-amino-1-(5-phospho-D-ribosyl)imidazole-4-carboxamide from 5-amino-1-(5-phospho-D-ribosyl)imidazole-4-carboxylate
Step 1 of 2: phosphoribosylaminoimidazolesuccinocarboxamide synthase (EC 6.3.2.6). Genes: purC (BC351_29895, A0A1V4HHU1)
  5-amino-1-(5-phospho-D-ribosyl)imidazole-4-carboxylate + L-aspartate + ATP = (2S)-2-[5-amino-1-(5-phospho-beta-D-ribosyl)imidazole-4-carboxamido]succinate + ADP + phosphate + 2 H(+) [RHEA:22628]
Step 2 of 2: adenylosuccinate lyase (EC 4.3.2.2). Genes: BC351_29890 (A0A1V4HGK4)
  (2S)-2-[5-amino-1-(5-phospho-beta-D-ribosyl)imidazole-4-carboxamido]succinate = 5-amino-1-(5-phospho-beta-D-ribosyl)imidazole-4-carboxamide + fumarate [RHEA:23920]
  N(6)-(1,2-dicarboxyethyl)-AMP = fumarate + AMP [RHEA:16853]

Sub-pathway: formate from 10-formyl-5,6,7,8-tetrahydrofolate
Step 1 of 1: formyltetrahydrofolate deformylase (EC 3.5.1.10). Genes: purU (BC351_27310, A0A1V4HIX7)
  (6R)-10-formyltetrahydrofolate + H2O = (6S)-5,6,7,8-tetrahydrofolate + formate + H(+) [RHEA:19833]
